One subsystem of AGORA2 Clostridioides mangenotii LM2, a genome-scale metabolic model of Clostridioides mangenotii LM2, version 2.01: 18 reactions and 5 genes.

1. Hydrolysis of L-alanyl-L-aspartate, EC 3.4.11.23
   L-alanyl-L-aspartate + Water ⇌ L-alanine + L-aspartate  (cytosol)
   Genes: (P160_RS0101175 or P160_RS0100770) or (P160_RS0109150 or P160_RS0104745) or P160_RS0111815

2. Hydrolysis of L-alanyl-L-glutamine, EC 3.4.11.23
   L-alanyl-L-glutamine + Water ⇌ L-alanine + L-glutamine  (cytosol)
   Genes: (P160_RS0100770 or P160_RS0101175) or (P160_RS0109150 or P160_RS0104745) or P160_RS0111815

3. Hydrolysis of L-alanyl-L-glutamate, EC 3.4.11.23
   L-alanyl-L-glutamate + Water ⇌ L-alanine + L-glutamate  (cytosol)
   Genes: (P160_RS0100770 or P160_RS0101175) or (P160_RS0104745 or P160_RS0109150) or P160_RS0111815

4. Hydrolysis of L-alanylglycine, EC 3.4.11.23
   L-alanylglycine + Water ⇌ L-alanine + Glycine  (cytosol)
   Genes: (P160_RS0101175 or P160_RS0100770) or (P160_RS0104745 or P160_RS0109150) or P160_RS0111815

5. Hydrolysis of L-alanyl-L-histidine, EC 3.4.11.23
   L-alanyl-L-histidine + Water ⇌ L-alanine + L-histidine  (cytosol)
   Genes: (P160_RS0100770 or P160_RS0101175) or (P160_RS0109150 or P160_RS0104745) or P160_RS0111815

6. Hydrolysis of L-alanyl-L-leucine, EC 3.4.11.23
   L-alanyl-L-leucine + Water ⇌ L-alanine + L-leucine  (cytosol)
   Genes: (P160_RS0100770 or P160_RS0101175) or (P160_RS0104745 or P160_RS0109150) or P160_RS0111815

7. Hydrolysis of L-alanyl-L-threonine, EC 3.4.11.23
   L-alanyl-L-threonine + Water ⇌ L-alanine + L-threonine  (cytosol)
   Genes: (P160_RS0101175 or P160_RS0100770) or (P160_RS0109150 or P160_RS0104745) or P160_RS0111815

8. Hydrolysis of L-methionyl-L-alanine, EC 3.4.11.23
   Water + L-methionyl-L-alanine ⇌ L-alanine + L-methionine  (cytosol)
   Genes: (P160_RS0101175 or P160_RS0100770) or (P160_RS0104745 or P160_RS0109150) or P160_RS0111815

9. Hydrolysis of Glycyl-L-methionine, EC 3.4.11.23
   Glycyl-L-methionine + Water ⇌ Glycine + L-methionine  (cytosol)
   Genes: (P160_RS0101175 or P160_RS0100770) or (P160_RS0109150 or P160_RS0104745) or P160_RS0111815

10. Hydrolysis of Glycyl-L-asparagine, EC 3.4.11.23
   Glycyl-L-asparagine + Water ⇌ L-asparagine + Glycine  (cytosol)
   Genes: (P160_RS0101175 or P160_RS0100770) or (P160_RS0104745 or P160_RS0109150) or P160_RS0111815

11. Hydrolysis of Glycyl-L-aspartate, EC 3.4.11.23
   Glycyl-L-aspartate + Water ⇌ L-aspartate + Glycine  (cytosol)
   Genes: (P160_RS0100770 or P160_RS0101175) or (P160_RS0104745 or P160_RS0109150) or P160_RS0111815

12. Hydrolysis of Glycyl-L-glutamine, EC 3.4.11.23
   Glycyl-L-glutamine + Water ⇌ L-glutamine + Glycine  (cytosol)
   Genes: (P160_RS0100770 or P160_RS0101175) or (P160_RS0104745 or P160_RS0109150) or P160_RS0111815

13. Hydrolysis of Glycyl-L-glutamate, EC 3.4.11.23
   Glycyl-L-glutamate + Water ⇌ L-glutamate + Glycine  (cytosol)
   Genes: (P160_RS0100770 or P160_RS0101175) or (P160_RS0109150 or P160_RS0104745) or P160_RS0111815

14. Hydrolysis of Glycylleucine, EC 3.4.11.2
   Glycylleucine + Water ⇌ Glycine + L-leucine  (cytosol)
   Genes: (P160_RS0101175 or P160_RS0100770) or (P160_RS0104745 or P160_RS0109150) or P160_RS0111815

15. Hydrolysis of Glycylphenylalanine, EC 3.4.11.2
   Glycylphenylalanine + Water ⇌ Glycine + L-phenylalanine  (cytosol)
   Genes: (P160_RS0100770 or P160_RS0101175) or (P160_RS0109150 or P160_RS0104745) or P160_RS0111815

16. Hydrolysis of Prolylglycine, EC 3.4.13.18
   Glycylproline + Water ⇌ Glycine + L-proline  (cytosol)
   Genes: (P160_RS0100770 or P160_RS0101175) or (P160_RS0104745 or P160_RS0109150) or P160_RS0111815

17. Hydrolysis of Glycyl-L-tyrosine, EC 3.4.11.23
   Glycyl-L-tyrosine + Water ⇌ Glycine + L-tyrosine  (cytosol)
   Genes: (P160_RS0100770 or P160_RS0101175) or (P160_RS0109150 or P160_RS0104745) or P160_RS0111815

18. Gly-Cys aminopeptidase
   Gly-Cys + Water → L-cysteine + Glycine  (cytosol)
   Genes: (P160_RS0100770 or P160_RS0101175) or (P160_RS0104745 or P160_RS0109150) or P160_RS0111815

Genes: P160_RS0101175, P160_RS0100770, P160_RS0109150, P160_RS0104745, P160_RS0111815

Subsystem: Peptide metabolism